Purine nucleoside salvage in Enterococcus ureilyticus

Class: Purine metabolism. Proteins placed by automatic annotation (unreviewed entries).

Member: purine-nucleoside phosphorylase (EC 2.4.2.1). Genes: BCR24_07900 (A0A1E5H9Q5)
  a purine 2'-deoxy-D-ribonucleoside + phosphate = a purine nucleobase + 2-deoxy-alpha-D-ribose 1-phosphate [RHEA:36431]
